A KEGG organism pathway
Organism: Streptomyces gardneri (Prokaryotes > Bacteria > Actinomycetota > Streptomyces)
Projected from a reference pathway through KEGG orthologs, so not all of it need apply to this organism.

## Reaction sequence 1
Step 1: L-Ornithine <=> L-Glutamate 5-semialdehyde. L-Ornithine + 2-Oxoglutarate <=> L-Glutamate 5-semialdehyde + L-Glutamate (R00667, EC 2.6.1.13). Catalysed by ornithine--oxo-acid transaminase: H4W23_32760, rocD (H4W23_24885).
Step 2: L-Glutamate 5-semialdehyde <=> (S)-1-Pyrroline-5-carboxylate. L-Glutamate 5-semialdehyde <=> (S)-1-Pyrroline-5-carboxylate + H2O (R03314). Non-enzymatic.
Step 3: (S)-1-Pyrroline-5-carboxylate <=> L-Proline. L-Proline + NAD+ <=> (S)-1-Pyrroline-5-carboxylate + NADH + H+ (R01248, EC 1.5.1.2). Catalysed by pyrroline-5-carboxylate reductase: proC (H4W23_18015). Alternatively: L-Proline + NADP+ <=> (S)-1-Pyrroline-5-carboxylate + NADPH + H+ (R01251, EC 1.5.1.2). Catalysed by pyrroline-5-carboxylate reductase: proC.
Step 4: L-Proline => (S)-1-Pyrroline-5-carboxylate. L-Proline + Quinone <=> (S)-1-Pyrroline-5-carboxylate + Hydroquinone (R01253, EC 1.5.5.2). Catalysed by proline dehydrogenase: H4W23_28215.

## Reaction sequence 2
Step 1: L-Glutamate => L-Glutamyl 5-phosphate. ATP + L-Glutamate <=> ADP + L-Glutamyl 5-phosphate (R00239, EC 2.7.2.11). Catalysed by glutamate 5-kinase: H4W23_13975.
Step 2: L-Glutamyl 5-phosphate => L-Glutamate 5-semialdehyde. L-Glutamate 5-semialdehyde + Orthophosphate + NADP+ <=> L-Glutamyl 5-phosphate + NADPH + H+ (R03313, EC 1.2.1.41). Catalysed by glutamate-5-semialdehyde dehydrogenase: H4W23_13965.
Step 3: L-Glutamate 5-semialdehyde <=> (S)-1-Pyrroline-5-carboxylate. L-Glutamate 5-semialdehyde <=> (S)-1-Pyrroline-5-carboxylate + H2O (R03314). Non-enzymatic.
Step 4: (S)-1-Pyrroline-5-carboxylate <=> L-Proline. Reaction R01251 (proC), as in step 3 of reaction sequence 1.

## Reaction sequence 3 (genes listed for only part of it)
Step 1: Putrescine => N-Acetylputrescine. Reaction R01156. No gene is listed for this step.
Step 2: N-Acetylputrescine => N4-Acetylaminobutanal. N-Acetylputrescine + H2O + Oxygen <=> N4-Acetylaminobutanal + Ammonia + Hydrogen peroxide (R04025, EC 1.4.3.4). Catalysed by monoamine oxidase: H4W23_37210, H4W23_02090, H4W23_08965.
Step 3: N4-Acetylaminobutanal => 4-Acetamidobutanoate. N4-Acetylaminobutanal + NAD+ + H2O <=> 4-Acetamidobutanoate + NADH + H+ (R05050, EC 1.2.1.3). Catalysed by aldehyde dehydrogenase (NAD+): H4W23_08490, H4W23_12065, H4W23_18385, H4W23_25230.
Step 4: 4-Acetamidobutanoate => 4-Aminobutanoate. Reaction R01987. No gene is listed for this step.

## Further reactions
S-Adenosylmethioninamine + Putrescine => Spermidine. S-Adenosylmethioninamine + Putrescine <=> 5'-Methylthioadenosine + Spermidine (R01920, EC 2.5.1.16). Catalysed by spermidine synthase: H4W23_19185.
L-Glutamate 5-semialdehyde => L-Glutamate. L-Glutamate 5-semialdehyde + NADP+ + H2O <=> L-Glutamate + NADPH + H+ (R13148, EC 1.2.1.88). Catalysed by 1-pyrroline-5-carboxylate dehydrogenase: pruA (H4W23_28220).
L-Arginine => L-Ornithine. L-Arginine + 2 H2O <=> L-Ornithine + CO2 + 2 Ammonia (R13308, EC 3.5.3.27). Catalysed by arginine dihydrolase: H4W23_02085, H4W23_04860, H4W23_11490.
N(omega)-Hydroxyarginine => Nitric oxide. 2 N(omega)-Hydroxyarginine + Reduced flavodoxin + 2 Oxygen <=> 2 L-Citrulline + 2 Nitric oxide + Oxidized flavodoxin + 2 H2O (R11713, EC 1.14.14.47). Catalysed by nitric-oxide synthase, bacterial: H4W23_13075.
4-Guanidinobutanamide => 4-Guanidinobutanoate. 4-Guanidinobutanamide + H2O <=> 4-Guanidinobutanoate + Ammonia (R03180, EC 3.5.1.4). Catalysed by amidase: H4W23_36115, H4W23_37560, H4W23_38350, H4W23_01205.
L-Arginine => N(omega)-Hydroxyarginine. 2 L-Arginine + 2 Reduced flavodoxin + 2 Oxygen <=> 2 N(omega)-Hydroxyarginine + 2 Oxidized flavodoxin + 2 H2O (R11712, EC 1.14.14.47). Catalysed by nitric-oxide synthase, bacterial: H4W23_13075.
Agmatine => N-Carbamoylputrescine. Agmatine + H2O <=> N-Carbamoylputrescine + Ammonia (R01416, EC 3.5.3.12). Catalysed by agmatine deiminase: H4W23_28270, H4W23_31170, H4W23_37450, H4W23_37480, H4W23_37490, H4W23_04190.
4-Aminobutyraldehyde => 4-Aminobutanoate. 4-Aminobutyraldehyde + NADP+ + H2O <=> 4-Aminobutanoate + NADPH + H+ (R01986, EC 1.2.1.3). Catalysed by aldehyde dehydrogenase (NAD+): H4W23_08490, H4W23_12065, H4W23_18385, H4W23_25230.
4-Aminobutyraldehyde => 4-Aminobutanoate. 4-Aminobutyraldehyde + NAD+ + H2O <=> 4-Aminobutanoate + NADH + H+ (R02549, EC 1.2.1.3). Catalysed by aldehyde dehydrogenase (NAD+): H4W23_08490, H4W23_12065, H4W23_18385, H4W23_25230.
Putrescine => N-Acetylputrescine. Acetyl-CoA + Putrescine <=> CoA + N-Acetylputrescine (R01154, EC 2.3.1.57). Catalysed by diamine N-acetyltransferase: H4W23_21945.
Putrescine => 4-Aminobutyraldehyde. Putrescine + 2-Oxoglutarate <=> 4-Aminobutyraldehyde + L-Glutamate (R01155, EC 2.6.1.82). Catalysed by putrescine aminotransferase: H4W23_13050.
Creatinine => N-Methylhydantoin. Creatinine + H2O <=> N-Methylhydantoin + Ammonia (R02922, EC 3.5.4.21). Catalysed by cytosine/creatinine deaminase: H4W23_23930; cytosine/creatinine deaminase: H4W23_17720.
N-Methylhydantoin <=> N-Carbamoylsarcosine. ATP + N-Methylhydantoin + 2 H2O <=> ADP + Orthophosphate + N-Carbamoylsarcosine (R03187, EC 3.5.2.14). Catalysed by N-methylhydantoinase A: H4W23_36680; N-methylhydantoinase B: H4W23_36675.
L-Glutamate 5-semialdehyde => L-Glutamate. L-Glutamate 5-semialdehyde + NAD+ + H2O <=> L-Glutamate + NADH + H+ (R00245, EC 1.2.1.88). Catalysed by 1-pyrroline-5-carboxylate dehydrogenase: pruA.
(S)-1-Pyrroline-5-carboxylate => L-Glutamate. (S)-1-Pyrroline-5-carboxylate + NAD+ + 2 H2O <=> L-Glutamate + NADH + H+ (R00707, EC 1.2.1.88). Catalysed by 1-pyrroline-5-carboxylate dehydrogenase: pruA.
L-1-Pyrroline-3-hydroxy-5-carboxylate => Hydroxyproline. Hydroxyproline + NAD+ <=> L-1-Pyrroline-3-hydroxy-5-carboxylate + NADH + H+ (R03291, EC 1.5.1.2). Catalysed by pyrroline-5-carboxylate reductase: proC.
L-1-Pyrroline-3-hydroxy-5-carboxylate => Hydroxyproline. Hydroxyproline + NADP+ <=> L-1-Pyrroline-3-hydroxy-5-carboxylate + NADPH + H+ (R03293, EC 1.5.1.2). Catalysed by pyrroline-5-carboxylate reductase: proC.
L-4-Hydroxyglutamate semialdehyde => L-erythro-4-Hydroxyglutamate. L-erythro-4-Hydroxyglutamate + NADH + H+ <=> L-4-Hydroxyglutamate semialdehyde + NAD+ + H2O (R05051, EC 1.2.1.88). Catalysed by 1-pyrroline-5-carboxylate dehydrogenase: pruA.
L-erythro-4-Hydroxyglutamate => (4R)-4-Hydroxy-2-oxoglutarate. L-erythro-4-Hydroxyglutamate + 2-Oxoglutarate <=> (4R)-4-Hydroxy-2-oxoglutarate + L-Glutamate (R05052, EC 2.6.1.1). Catalysed by aspartate aminotransferase: H4W23_23980.
L-1-Pyrroline-3-hydroxy-5-carboxylate => L-erythro-4-Hydroxyglutamate. L-1-Pyrroline-3-hydroxy-5-carboxylate + NAD+ + 2 H2O <=> L-erythro-4-Hydroxyglutamate + NADH + H+ (R04444, EC 1.2.1.88). Catalysed by 1-pyrroline-5-carboxylate dehydrogenase: pruA.
L-1-Pyrroline-3-hydroxy-5-carboxylate => L-erythro-4-Hydroxyglutamate. L-1-Pyrroline-3-hydroxy-5-carboxylate + NADP+ + 2 H2O <=> L-erythro-4-Hydroxyglutamate + NADPH + H+ (R04445, EC 1.2.1.88). Catalysed by 1-pyrroline-5-carboxylate dehydrogenase: pruA.
L-Proline <=> D-Proline (R01255, EC 5.1.1.4). Catalysed by proline racemase: H4W23_29980, H4W23_02855.
D-Proline => 1-Pyrroline-2-carboxylate. D-Proline + Oxygen <=> 1-Pyrroline-2-carboxylate + Hydrogen peroxide (R02894, EC 1.4.3.3). Catalysed by D-amino-acid oxidase: H4W23_32610.
Peptide => L-Proline. Peptide + H2O <=> L-Proline + Peptide (R00135, EC 3.4.11.5). Catalysed by proline iminopeptidase: pip (H4W23_21055).

## Other genes on the map
speB (H4W23_14755): agmatinase [K25365; EC 3.5.3.7, 3.5.3.10]

## Compounds on the reference map, across all species
Peptide; S-Adenosyl-L-methionine; Pyruvate; L-Glutamate; Glyoxylate; L-Arginine; L-Ornithine; Urea; Putrescine; L-Proline; Agmatine; Sarcosine; p-Coumaroyl-CoA; Creatine; Spermidine; 4-Aminobutanoate; Feruloyl-CoA; 5-Aminopentanoate; N-Carbamoylputrescine; L-Aspartate 4-semialdehyde; Nitric oxide; 4-Aminobutyraldehyde; Guanidinoacetate; Spermine; D-Proline; Creatinine; Homocarnosine; 1,3-Diaminopropane; 4-Guanidinobutanoate; N-Carbamoylsarcosine; 5-Amino-2-oxopentanoic acid; S-Adenosylmethioninamine; Hydroxyproline; L-Glutamate 5-semialdehyde; N-Acetyl-L-glutamate 5-semialdehyde; Nopaline; Phosphocreatine; N-Methylhydantoin; 4-Guanidinobutanal; N-Acetylputrescine; 4-Acetamidobutanoate; 4-Guanidinobutanamide; Phosphoguanidinoacetate; L-Glutamyl 5-phosphate; N2-Succinyl-L-arginine; Norspermidine; N2-Succinyl-L-ornithine; 1-Pyrroline-2-carboxylate; 5-Guanidino-2-oxopentanoate; (S)-1-Pyrroline-5-carboxylate; Octopine; L-1-Pyrroline-3-hydroxy-5-carboxylate; trans-3-Hydroxy-L-proline; N-Succinyl-L-glutamate; N-Succinyl-L-glutamate 5-semialdehyde; N(omega)-Hydroxyarginine; N4-Acetylaminobutanal; L-4-Hydroxyglutamate semialdehyde; L-Arginine phosphate; (4R)-4-Hydroxy-2-oxoglutarate; L-erythro-4-Hydroxyglutamate; Feruloylputrescine; gamma-L-Glutamylputrescine; gamma-Glutamyl-gamma-aminobutyraldehyde; 4-(L-gamma-Glutamylamino)butanoate; Carboxyspermidine; Carboxynorspermidine; p-Coumaroylputrescine; cis-3-Hydroxy-L-proline

Name of this pathway: Arginine and proline metabolism - Streptomyces gardneri
KEGG pathway sgx00330
Class: Metabolism > Amino acid metabolism

## Modules complete in this genome
GABA biosynthesis, eukaryotes, putrescine => GABA (M00135)
Proline biosynthesis, glutamate => proline (M00015)
Proline degradation, proline => glutamate (M00970)
Proline metabolism (M00972)

## Related pathways
Citrate cycle (TCA cycle); Arginine biosynthesis; Alanine, aspartate and glutamate metabolism; Glycine, serine and threonine metabolism; Cysteine and methionine metabolism; Lysine degradation; beta-Alanine metabolism; D-Amino acid metabolism; Glutathione metabolism; Glyoxylate and dicarboxylate metabolism; Butanoate metabolism; Pantothenate and CoA biosynthesis
